A KEGG organism pathway
Organism: Streptomyces tendae (Prokaryotes > Bacteria > Actinomycetota > Streptomyces)
The steps and any description are KEGG's general ones. This genome's genes are matched to them by orthology.
Only part of this genome's gene assignments is listed here.

[Genes]
ribA (F3L20_14535): GTP cyclohydrolase II [K01497; EC 3.5.4.25]
F3L20_01770: glutamate decarboxylase [K01580; EC 4.1.1.15]
F3L20_17545: AMP-binding protein [K01897; EC 6.2.1.3]
F3L20_13795: branched-chain amino acid ABC transporter permease [K01997]
F3L20_13810: ABC transporter substrate-binding protein [K01999]
F3L20_06625: ABC transporter ATP-binding protein [K02031]
secA (F3L20_28260): preprotein translocase subunit SecA [K03070; EC 7.4.2.8]
secE (F3L20_03190): preprotein translocase subunit SecE [K03073]
secG (F3L20_23280): preprotein translocase subunit SecG [K03075]
secY (F3L20_03450): preprotein translocase subunit SecY [K03076]
secY (F3L20_19560): preprotein translocase subunit SecY [K03076]
yajC (F3L20_10290): preprotein translocase subunit YajC [K03210]
secD (F3L20_15495): SecD/SecF fusion protein [K12257]
F3L20_05070: ABC transporter substrate-binding protein [K15580]
F3L20_05085: ABC transporter ATP-binding protein [K15583]

The pathway described above: Quorum sensing - Streptomyces tendae
KEGG pathway stee02024
Class: Cellular Processes > Cellular community - prokaryotes
